EMBL GEMs Oscillibacter valericigenes Sjm18 20: Nucleotides and nucleic acids
Organism: Oscillibacter valericigenes Sjm18 20
5 reactions and 2 genes.
The model file names no subsystems; reactions are grouped by the subsystem or pathway that their identifiers have in BiGG, VMH, KEGG or MetaCyc, so a group may be only a fragment of its pathway.

1. 3  nucleotidase  3  AMP (3NUCLE1), EC 3.1.3.6
   H2O + 3'-AMP => Adenosine + Phosphate  (cytosol)
   Genes: WP_014119843.1

2. 3  nucleotidase  3  UMP (3NUCLE2), EC 3.1.3.6
   H2O + 3'-UMP => Phosphate + Uridine  (cytosol)
   Genes: WP_014119843.1

3. 3  nucleotidase  3  cMP (3NUCLE3), EC 3.1.3.6
   H2O + 3'-cmp => Cytidine + Phosphate  (cytosol)
   Genes: WP_014119843.1

4. 3  nucleotidase  guanosine 3  phosphate (3NUCLE4), EC 3.1.3.6
   H2O + 3'-GMP => Guanosine + Phosphate  (cytosol)
   Genes: WP_014119843.1

5. Phosphoribosylaminoimidazole synthetase (PRAIS_1), EC 6.3.3.1
   ATP + 2-(Formamido)-N1-(5-phospho-D-ribosyl)acetamidine => ADP + 5-amino-1-(5-phospho-D-ribosyl)imidazole + H+ + Phosphate  (cytosol)
   Genes: WP_014116543.1